Glycine biosynthesis in Maribellus luteus

Class: Amino-acid biosynthesis. Proteins placed by automatic annotation (unreviewed entries).

Sub-pathway: glycine from L-serine
Step 1 of 1: glycine hydroxymethyltransferase (EC 2.1.2.1). Genes: glyA (D1614_01400, A0A399T414)
  (6R)-5,10-methylene-5,6,7,8-tetrahydrofolate + glycine + H2O = (6S)-5,6,7,8-tetrahydrofolate + L-serine [RHEA:15481]
